One subsystem of EMBL GEMs Porphyrobacter tepidarius DSM 10594, a genome-scale metabolic model of Porphyrobacter tepidarius DSM 10594: 16 reactions and 18 genes.
The model file names no subsystems; reactions are grouped by the subsystem or pathway that their identifiers have in BiGG, VMH, KEGG or MetaCyc, so a group may be only a fragment of its pathway.

- ADP [cytosol] + Phosphate [cytosol] + 4 H+ [periplasm] → ATP [cytosol] + 3 H+ [cytosol] + H2O [cytosol]. ATP synthase (four protons for one ATP) (periplasm) (EC 3.6.3.14), no gene assigned.
- 2 H+ [cytosol] + 0.5 O2 [cytosol] + Ubiquinol-8 [cytosol] → H2O [cytosol] + Ubiquinone-8 [cytosol] + 2 H+ [periplasm]. Cytochrome oxidase bd (ubiquinol-8: 2 protons) (periplasm), encoded by WP_086616795.1 and WP_086616796.1.
- Formate [cytosol] + 3 H+ [cytosol] + Ubiquinone-8 [cytosol] → CO2 [cytosol] + Ubiquinol-8 [cytosol] + 2 H+ [extracellular space]. Formate dehydrogenase (quinone-8: 2 protons) (EC 1.2.2.1), encoded by WP_086618861.1.
- Glycerol 3-phosphate + Ubiquinone-8 → Dihydroxyacetone phosphate + Ubiquinol-8 in the cytosol. Glycerol-3-phosphate dehydrogenase (ubiquinone-8), encoded by WP_086617182.1.
- Ubiquinone-8 [cytosol] + D-Glucose [periplasm] + H2O [periplasm] → Ubiquinol-8 [cytosol] + D-Gluconate [periplasm] + H+ [periplasm]. Glucose dehydrogenase (ubiquinone-8 as acceptor) (periplasm), encoded by WP_086619537.1.
- L-Lactate + Ubiquinone-8 → Pyruvate + Ubiquinol-8 in the cytosol. L-Lactate dehydrogenase (ubiquinone) (EC 1.1.2.3), encoded by WP_086616799.1 or WP_086618509.1.
- L-Lactate + Menaquinone 8 → Menaquinol 8 + Pyruvate in the cytosol. L-Lactate dehydrogenase (menaquinone) (EC 1.1.2.3), encoded by WP_086616799.1 or WP_086618509.1.
- H+ + Menaquinone 8 + NADH → Menaquinol 8 + NAD+ in the cytosol. NADH dehydrogenase (menaquinone-8 & 0 protons), encoded by WP_086620044.1.
- H+ + NADH + Ubiquinone-8 → NAD+ + Ubiquinol-8 in the cytosol. NADH dehydrogenase (ubiquinone-8 ), encoded by WP_086619928.1 or WP_086620044.1.
- 2-Demethylmenaquinone 8 + H+ + NADH → 2-Demethylmenaquinol 8 + NAD+ in the cytosol. NADH dehydrogenase (demethylmenaquinone-8 & 0 protons), encoded by WP_086620044.1.
- H+ + NADPH + Ubiquinone-8 → NADP+ + Ubiquinol-8 in the cytosol. NADPH Quinone Reductase (Ubiquinone-8), encoded by WP_086616707.1.
- NAD+ + NADPH → NADH + NADP+ in the cytosol. NAD transhydrogenase (EC 1.6.1.3), encoded by (WP_086608040.1 and WP_086619525.1) or (WP_086619525.1 and WP_086619528.1).
- H+ + NADPH + Ubiquinone → NADP+ + Ubiquinol in the cytosol. QRr, encoded by WP_086617997.1.
- NADH [cytosol] + NADP+ [cytosol] + 2 H+ [extracellular space] → 2 H+ [cytosol] + NAD+ [cytosol] + NADPH [cytosol]. NAD(P) transhydrogenase (EC 1.6.1.1), encoded by WP_086619525.1 and WP_086619528.1.
- NADH [cytosol] + NADP+ [cytosol] + 2 H+ [periplasm] → 2 H+ [cytosol] + NAD+ [cytosol] + NADPH [cytosol]. NAD(P) transhydrogenase (periplasm) (EC 1.6.1.1), encoded by (WP_086608040.1 and WP_086619525.1) or (WP_086619525.1 and WP_086619528.1).
- H+ + NADPH + Oxidized thioredoxin → NADP+ + Reduced thioredoxin in the cytosol. Thioredoxin reductase (NADPH) (EC 1.8.1.9), encoded by WP_086618094.1 or WP_086619075.1 or WP_086619831.1 or (WP_086619767.1 and WP_086619831.1).

Subsystem: Oxidative Phosphorylation